A KEGG organism pathway
Organism: Acinetobacter guillouiae (Prokaryotes > Bacteria > other Gammaproteobacteria > Acinetobacter)
Derived from the reference map by orthology, which does not show that the pathway is active here.

Reactions
  Adipyl-CoA => 5-Carboxy-2-pentenoyl-CoA. Adipyl-CoA + FAD <=> 5-Carboxy-2-pentenoyl-CoA + FADH2 (R06943, EC 1.3.99.-). Catalysed by acyl-CoA dehydrogenase: dcaA (AS4_15830), dcaA (AS4_15940).
  5-Carboxy-2-pentenoyl-CoA => (3S)-3-Hydroxyadipyl-CoA. 5-Carboxy-2-pentenoyl-CoA + H2O <=> (3S)-3-Hydroxyadipyl-CoA (R06942, EC 4.2.1.17). Catalysed by enoyl-CoA hydratase: dcaE (AS4_15930), AS4_21910, paaF (AS4_34700); 3-hydroxyacyl-CoA dehydrogenase / enoyl-CoA hydratase / 3-hydroxybutyryl-CoA epimerase: fadJ (AS4_36740); 3-hydroxyacyl-CoA dehydrogenase / enoyl-CoA hydratase / 3-hydroxybutyryl-CoA epimerase / enoyl-CoA isomerase: fadB (AS4_02680).
  (3S)-3-Hydroxyadipyl-CoA => 3-Oxoadipyl-CoA. (3S)-3-Hydroxyadipyl-CoA + NAD+ <=> 3-Oxoadipyl-CoA + NADH + H+ (R06941, EC 1.1.1.35). Catalysed by 3-hydroxyacyl-CoA dehydrogenase / enoyl-CoA hydratase / 3-hydroxybutyryl-CoA epimerase: fadJ; 3-hydroxyacyl-CoA dehydrogenase / enoyl-CoA hydratase / 3-hydroxybutyryl-CoA epimerase / enoyl-CoA isomerase: fadB.
  Cyclohexane => Cyclohexanol. Cyclohexane + Oxygen + NADH + H+ <=> Cyclohexanol + NAD+ + H2O (R06945, EC 1.14.15.3). Catalysed by alkane 1-monooxygenase: alkM (AS4_20720).

This pathway is Caprolactam degradation - Acinetobacter guillouiae.
KEGG pathway agu00930
Class: Metabolism > Xenobiotics biodegradation and metabolism
